L-lysine biosynthesis via DAP pathway in Seonamhaeicola marinus

Class: Amino-acid biosynthesis. Proteins placed by automatic annotation (unreviewed entries).

Sub-pathway: (S)-tetrahydrodipicolinate from L-aspartate
Step 1 of 4: aspartate kinase (EC 2.7.2.4). Genes: FUA24_22875 (A0A5D0HFV6), FUA24_13935 (A0A5D0HU33)
  L-aspartate + ATP = 4-phospho-L-aspartate + ADP [RHEA:23776]
Step 1 of 4: aspartate kinase (EC 2.7.2.4); homoserine dehydrogenase (EC 1.1.1.3). Genes: thrA (FUA24_21595, A0A5D0HG32), thrA (FUA24_20765, A0A5D0HKS3)
  L-aspartate + ATP = 4-phospho-L-aspartate + ADP [RHEA:23776]
  L-homoserine + NAD(+) = L-aspartate 4-semialdehyde + NADH + H(+) [RHEA:15757]
  L-homoserine + NADP(+) = L-aspartate 4-semialdehyde + NADPH + H(+) [RHEA:15761]
Step 2 of 4: aspartate-semialdehyde dehydrogenase (EC 1.2.1.11). Genes: asd (FUA24_13070, A0A5D0HSJ5)
  L-aspartate 4-semialdehyde + phosphate + NADP(+) = 4-phospho-L-aspartate + NADPH + H(+) [RHEA:24284]
Step 3 of 4: 4-hydroxy-tetrahydrodipicolinate synthase (EC 4.3.3.7). Genes: dapA (FUA24_18105, A0A5D0HJB1)
  L-aspartate 4-semialdehyde + pyruvate = (2S,4S)-4-hydroxy-2,3,4,5-tetrahydrodipicolinate + H2O + H(+) [RHEA:34171]
Step 4 of 4: 4-hydroxy-tetrahydrodipicolinate reductase (EC 1.17.1.8). Genes: dapB (FUA24_06885, A0A5D0ILH2)
  (S)-2,3,4,5-tetrahydrodipicolinate + NAD(+) + H2O = (2S,4S)-4-hydroxy-2,3,4,5-tetrahydrodipicolinate + NADH + H(+) [RHEA:35323]
  (S)-2,3,4,5-tetrahydrodipicolinate + NADP(+) + H2O = (2S,4S)-4-hydroxy-2,3,4,5-tetrahydrodipicolinate + NADPH + H(+) [RHEA:35331]

Sub-pathway: DL-2,6-diaminopimelate from LL-2,6-diaminopimelate
Step 1 of 1: diaminopimelate epimerase (EC 5.1.1.7). Genes: dapF (FUA24_17995, A0A5D0HJ92)
  (2S,6S)-2,6-diaminopimelate = meso-2,6-diaminopimelate [RHEA:15393]

Sub-pathway: L-lysine from DL-2,6-diaminopimelate
Step 1 of 1: diaminopimelate decarboxylase (EC 4.1.1.20). Genes: lysA (FUA24_24185, A0A5D0H3X6)
  meso-2,6-diaminopimelate + H(+) = L-lysine + CO2 [RHEA:15101]
